Pyrimidine metabolism - Lactobacillus jensenii
KEGG pathway lje00240
Organism: Lactobacillus jensenii (Prokaryotes > Bacteria > Bacilli > Lactobacillus)
Derived from the reference map by orthology, which does not show that the pathway is active here.
Class: Metabolism > Nucleotide metabolism

Pyrimidine ribonucleotide biosynthesis, UMP => UDP/UTP,CDP/CTP (module M00052, complete in this genome):
1) UMP <=> UDP. ATP + UMP <=> ADP + UDP (R00158, EC 2.7.4.22). Catalysed by uridylate kinase: BUE77_03870.
2) UDP <=> UTP. ATP + UDP <=> ADP + UTP (R00156, EC 2.7.4.6). Catalysed by nucleoside-diphosphate kinase: BUE77_07605.
3) UTP => CTP. ATP + UTP + Ammonia <=> ADP + Orthophosphate + CTP (R00571, EC 6.3.4.2). Catalysed by CTP synthase: BUE77_01540. Alternatively: ATP + UTP + L-Glutamine + H2O <=> ADP + Orthophosphate + CTP + L-Glutamate (R00573, EC 6.3.4.2). Catalysed by CTP synthase: BUE77_01540.
4) CTP <=> CDP. ATP + CDP <=> ADP + CTP (R00570, EC 2.7.4.6). Catalysed by nucleoside-diphosphate kinase: BUE77_07605.

Pyrimidine deoxyribonucleotide biosynthesis, UDP => dTTP (module M00938, partly present):
1) UDP => dUDP. Reaction R02018. No gene is listed for this step.
2) dUDP <=> dUTP. ATP + dUDP <=> ADP + dUTP (R02331, EC 2.7.4.6). Catalysed by nucleoside-diphosphate kinase: BUE77_07605.
3) dUTP => dUMP. dUTP + H2O <=> dUMP + Diphosphate (R02100, EC 3.6.1.23). Catalysed by dUTP diphosphatase: BUE77_02110.
4) dUMP => dTMP. dUMP + 5,10-Methylenetetrahydrofolate <=> Dihydrofolate + dTMP (R02101, EC 2.1.1.45). Catalysed by thymidylate synthase: BUE77_04115.
5) dTMP => dTDP. ATP + dTMP <=> ADP + dTDP (R02094, EC 2.7.4.9). Catalysed by dTMP kinase: BUE77_02250.
6) dTDP <=> dTTP. ATP + dTDP <=> ADP + dTTP (R02093, EC 2.7.4.6). Catalysed by nucleoside-diphosphate kinase: BUE77_07605.

Further reactions:
  L-Glutamine => Carbamoyl phosphate. 2 ATP + L-Glutamine + HCO3- + H2O <=> 2 ADP + Orthophosphate + L-Glutamate + Carbamoyl phosphate (R00575, EC 6.3.5.5). Catalysed by carbamoyl-phosphate synthase large subunit: BUE77_05005; carbamoyl-phosphate synthase small subunit: BUE77_05010.
  Uracil => UMP. UMP + Diphosphate <=> Uracil + 5-Phospho-alpha-D-ribose 1-diphosphate (R00966, EC 2.4.2.9). Catalysed by uracil phosphoribosyltransferase: BUE77_06075.
  Uridine => UMP. ATP + Uridine <=> ADP + UMP (R00964, EC 2.7.1.48). Catalysed by uridine kinase: BUE77_02765.
  Uridine => UMP. UTP + Uridine <=> UDP + UMP (R00967). Catalysed by uridine kinase: BUE77_02765.
  Uridine => UMP. GTP + Uridine <=> GDP + UMP (R00968, EC 2.7.1.48). Catalysed by uridine kinase: BUE77_02765.
  Uridine => UMP. ITP + Uridine <=> IDP + UMP (R00970). Catalysed by uridine kinase: BUE77_02765.
  Uridine => UMP. dGTP + Uridine <=> dGDP + UMP (R01880). Catalysed by uridine kinase: BUE77_02765.
  Uridine => UMP. dTTP + Uridine <=> dTDP + UMP (R02097). Catalysed by uridine kinase: BUE77_02765.
  Uridine => UMP. dCTP + Uridine <=> dCDP + UMP (R02327). Catalysed by uridine kinase: BUE77_02765.
  Uridine => UMP. dUTP + Uridine <=> dUDP + UMP (R02332). Catalysed by uridine kinase: BUE77_02765.
  dUMP => dUDP. ATP + dUMP <=> ADP + dUDP (R02098, EC 2.7.4.9). Catalysed by dTMP kinase: BUE77_02250.
  Deoxyuridine => dUMP. ATP + Deoxyuridine <=> ADP + dUMP (R02099, EC 2.7.1.21). Catalysed by thymidine kinase: BUE77_06095.
  Thymidine => dTMP. ATP + Thymidine <=> ADP + dTMP (R01567, EC 2.7.1.21). Catalysed by thymidine kinase: BUE77_06095.
  UTP => dUTP. UTP + Formate <=> dUTP + CO2 + H2O (R11635, EC 1.1.98.6). Catalysed by ribonucleoside-triphosphate reductase (formate): BUE77_01260.
  Cytidine => CMP. ATP + Cytidine <=> ADP + CMP (R00513, EC 2.7.1.48). Catalysed by uridine kinase: BUE77_02765.
  Cytidine => CMP. UTP + Cytidine <=> UDP + CMP (R00516). Catalysed by uridine kinase: BUE77_02765.
  CMP <=> CDP. ATP + CMP <=> ADP + CDP (R00512, EC 2.7.4.25). Catalysed by CMP/dCMP kinase: BUE77_05470.
  dCDP <=> dCTP. ATP + dCDP <=> ADP + dCTP (R02326, EC 2.7.4.6). Catalysed by nucleoside-diphosphate kinase: BUE77_07605.
  dCMP => dUMP. dCMP + H2O <=> dUMP + Ammonia (R01663, EC 3.5.4.12). Catalysed by dCMP deaminase: BUE77_01460.
  dCMP <=> dCDP. ATP + dCMP <=> ADP + dCDP (R01665, EC 2.7.4.25). Catalysed by CMP/dCMP kinase: BUE77_05470.
  2'-Deoxy-5-hydroxymethylcytidine-5'-diphosphate => 2'-Deoxy-5-hydroxymethylcytidine-5'-triphosphate. 2'-Deoxy-5-hydroxymethylcytidine-5'-diphosphate + ATP <=> 2'-Deoxy-5-hydroxymethylcytidine-5'-triphosphate + ADP (R00139, EC 2.7.4.6). Catalysed by nucleoside-diphosphate kinase: BUE77_07605.
  Deoxycytidine => Deoxyuridine. Deoxycytidine + H2O <=> Deoxyuridine + Ammonia (R02485, EC 3.5.4.5). Catalysed by cytidine deaminase: BUE77_04325.
  Cytidine => CMP. GTP + Cytidine <=> GDP + CMP (R00517, EC 2.7.1.48). Catalysed by uridine kinase: BUE77_02765.
  Cytidine => CMP. dATP + Cytidine <=> dADP + CMP (R01548). Catalysed by uridine kinase: BUE77_02765.
  Cytidine => Uridine. Cytidine + H2O <=> Uridine + Ammonia (R01878, EC 3.5.4.5). Catalysed by cytidine deaminase: BUE77_04325.
  Cytidine => CMP. dGTP + Cytidine <=> dGDP + CMP (R02091). Catalysed by uridine kinase: BUE77_02765.
  Cytidine => CMP. dCTP + Cytidine <=> dCDP + CMP (R02371). Catalysed by uridine kinase: BUE77_02765.
  Cytidine => CMP. dUTP + Cytidine <=> dUDP + CMP (R02372). Catalysed by uridine kinase: BUE77_02765.
  CTP => dCTP. CTP + Formate <=> dCTP + CO2 + H2O (R11636, EC 1.1.98.6). Catalysed by ribonucleoside-triphosphate reductase (formate): BUE77_01260.
  2',3'-Cyclic UMP => 3'-UMP. 2',3'-Cyclic UMP + H2O <=> 3'-UMP (R03538, EC 3.1.4.16). Catalysed by 2',3'-cyclic-nucleotide 2'-phosphodiesterase / 3'-nucleotidase: BUE77_05545.
  3'-UMP => Uridine. 3'-UMP + H2O <=> Uridine + Orthophosphate (R01877, EC 3.1.3.6). Catalysed by 2',3'-cyclic-nucleotide 2'-phosphodiesterase / 3'-nucleotidase: BUE77_05545.
  2',3'-Cyclic CMP => 3'-CMP. 2',3'-Cyclic CMP + H2O <=> 3'-CMP (R03929, EC 3.1.4.16). Catalysed by 2',3'-cyclic-nucleotide 2'-phosphodiesterase / 3'-nucleotidase: BUE77_05545.
  3'-CMP => Cytidine. 3'-CMP + H2O <=> Cytidine + Orthophosphate (R02370, EC 3.1.3.6). Catalysed by 2',3'-cyclic-nucleotide 2'-phosphodiesterase / 3'-nucleotidase: BUE77_05545.

Modules complete in this genome:
  Pyrimidine ribonucleotide biosynthesis, UMP => UDP/UTP,CDP/CTP (M00052)
